Organism: Magnolia biondii
Source: MapMan bin assignment (PLAZA 5.0)

CCB maturation system (4):
MBI12_g29759_MAGBIO, MBI17_g35870_MAGBIO, MBI06_g36504_MAGBIO, MBI06_g34033_MAGBIO

CCS maturation system (7):
MBI10_g47592_MAGBIO, MBI19_g35567_MAGBIO, MBI02_g26442_MAGBIO, MBI02_g35910_MAGBIO, MBI16_g10988_MAGBIO, MBI10_g47591_MAGBIO, MBI02_g10990_MAGBIO

Factor (1):
MBI13_g04786_MAGBIO

Factor (2):
MBI16_g22331_MAGBIO MBI16_g39931_MAGBIO

Factor (1):
MBI16_g29183_MAGBIO

Factor (1):
MBI13_g41749_MAGBIO

MapMan bin: Photosynthesis > photophosphorylation > cytochrome b6/f complex > assembly
Identifier: 1.1.2.9
Parent bin: Photosynthesis > photophosphorylation > cytochrome b6/f complex
Child terms with annotated genes: Photosynthesis > photophosphorylation > cytochrome b6/f complex > assembly > CCB cytochrome b6 maturation system (system IV) (4); Photosynthesis > photophosphorylation > cytochrome b6/f complex > assembly > CCS cytochrome f/c6 maturation system (system II) (7); Photosynthesis > photophosphorylation > cytochrome b6/f complex > assembly > assembly factor (HCF153) (1); Photosynthesis > photophosphorylation > cytochrome b6/f complex > assembly > assembly factor (HCF222) (2); Photosynthesis > photophosphorylation > cytochrome b6/f complex > assembly > assembly factor (HCF164) (1); Photosynthesis > photophosphorylation > cytochrome b6/f complex > assembly > assembly factor (DAC) (1)
